Organism: Litorimonas taeanensis. Proteins placed by automatic annotation (unreviewed entries).

Member: preQ1 synthase (EC 1.7.1.13). Genes: queF (DES40_0794, A0A420WKC1)
  7-aminomethyl-7-carbaguanine + 2 NADP(+) = 7-cyano-7-carbaguanine + 2 NADPH + 3 H(+) [RHEA:13409]
Member: tRNA-guanosine(34) preQ1 transglycosylase (EC 2.4.2.29). Genes: tgt (DES40_0916, A0A420WKU0)
  7-aminomethyl-7-carbaguanine + guanosine(34) in tRNA = 7-aminomethyl-7-carbaguanosine(34) in tRNA + guanine [RHEA:24104]
Member: S-adenosylmethionine:tRNA ribosyltransferase-isomerase (EC 2.4.99.17). Genes: queA (DES40_0917, A0A420WKR2)
  7-aminomethyl-7-carbaguanosine(34) in tRNA + S-adenosyl-L-methionine = epoxyqueuosine(34) in tRNA + adenine + L-methionine + 2 H(+) [RHEA:32155]

Pathway: tRNA-queuosine biosynthesis (trna modification) in Litorimonas taeanensis.
